MapMan bin: Protein homeostasis > ubiquitin-proteasome system > membrane-associated protein degradation > lipid droplet-associated protein degradation (LDAD)
Species: Citrus clementina
Database: MapMan bin assignment (PLAZA 5.0)
Identifier: 19.2.4.4
Parent bin: Protein homeostasis > ubiquitin-proteasome system > membrane-associated protein degradation
Child terms with annotated genes: Protein homeostasis > ubiquitin-proteasome system > membrane-associated protein degradation > lipid droplet-associated protein degradation (LDAD) > substrate-to-CDC48 bridging factor (PUX10) (1)

Protein homeostasis > ubiquitin-proteasome system > membrane-associated protein degradation > lipid droplet-associated protein degradation (LDAD) > substrate-to-CDC48 bridging factor (PUX10) (1):
LOC18050264
